Organism: Drosophila sechellia. Proteins placed by automatic annotation (unreviewed entries).

Other members. Genes: Dsec\GM16033 (Dsec_GM16033, B4I8R1)

Pathway: 3',5'-cyclic AMP degradation (purine metabolism) in Drosophila sechellia.
